Organism: Coffea canephora
Source: MapMan bin assignment (PLAZA 5.0)

Chaperone (1):
Cc02_g22490

MapMan bin: Protein translocation > chloroplast > outer envelope insertion system
Identifier: 23.1.1
Parent bin: Protein translocation > chloroplast
Child terms with annotated genes: Protein translocation > chloroplast > outer envelope insertion system > chaperone (AKR2) (1)
